A KEGG organism pathway
Organism: Seonamhaeicola sp. S2-3 (Prokaryotes > Bacteria > Bacteroidota > Seonamhaeicola)
The steps and any description are KEGG's general ones. This genome's genes are matched to them by orthology.

[Reactions]
  3-Hydroxy-3-(4-methylpent-3-en-1-yl)glutaryl-CoA => 7-Methyl-3-oxo-6-octenoyl-CoA. 3-Hydroxy-3-(4-methylpent-3-en-1-yl)glutaryl-CoA <=> 7-Methyl-3-oxo-6-octenoyl-CoA + Acetate (R08090, EC 4.1.3.4). Catalysed by hydroxymethylglutaryl-CoA lyase: BWZ22_11795.
  7-Methyl-3-oxo-6-octenoyl-CoA => 5-Methylhex-4-enoyl-CoA. 7-Methyl-3-oxo-6-octenoyl-CoA + CoA <=> 5-Methylhex-4-enoyl-CoA + Acetyl-CoA (R08091, EC 2.3.1.16). Catalysed by acetyl-CoA acyltransferase: BWZ22_10950.
  5-Methyl-3-oxo-4-hexenoyl-CoA => 3-Methylcrotonyl-CoA. 5-Methyl-3-oxo-4-hexenoyl-CoA + CoA <=> 3-Methylcrotonyl-CoA + Acetyl-CoA (R08095, EC 2.3.1.16). Catalysed by acetyl-CoA acyltransferase: BWZ22_10950.

Name of this pathway: Pinene, camphor and geraniol degradation - Seonamhaeicola sp. S2-3
KEGG pathway seon00907
Class: Metabolism > Metabolism of terpenoids and polyketides
